A KEGG organism pathway
Organism: Campylobacter subantarcticus LMG 24374 (Prokaryotes > Bacteria > Campylobacterota > Campylobacter)
Projected from a reference pathway through KEGG orthologs, so not all of it need apply to this organism.

Reactions:
Cys-Gly => Glycine + L-Cysteine. Cys-Gly + H2O <=> L-Cysteine + Glycine (R00899, EC 3.4.11.1, 3.4.13.-). Catalysed by leucyl aminopeptidase: CSUB8521_0725; dipeptidase D: CSUB8521_0599.
R-S-Cysteinylglycine => S-Substituted L-cysteine + Glycine. R-S-Cysteinylglycine + H2O <=> S-Substituted L-cysteine + Glycine (R04951, EC 3.4.11.1, 3.4.13.-). Catalysed by leucyl aminopeptidase: CSUB8521_0725; dipeptidase D: CSUB8521_0599.

The pathway described above: Glutathione metabolism - Campylobacter subantarcticus LMG 24374
KEGG pathway csm00480
Class: Metabolism > Metabolism of other amino acids
